MapMan bin: Nucleotide metabolism > purines > catabolism > NSH1-NSH2 nucleoside hydrolase heterodimer > component NSH2
Species: Setaria italica
Database: MapMan bin assignment (PLAZA 5.0)
Identifier: 6.1.5.3.2
Parent bin: Nucleotide metabolism > purines > catabolism > NSH1-NSH2 nucleoside hydrolase heterodimer

Genes assigned to this bin (1):
- Seita.5G064300
